MapMan bin: Lipid metabolism > lipid droplet-associated activities > associated factor (LDAP)
Species: Utricularia gibba
Database: MapMan bin assignment (PLAZA 5.0)
Identifier: 5.9.5
Parent bin: Lipid metabolism > lipid droplet-associated activities

Genes assigned to this bin (4):
unitig_26.g10396, unitig_26.g9484, unitig_8.g3137, unitig_21.g20040
